Pathway: Protein export - Candidatus Falkowbacteria bacterium NC_groundwater_1683_Pr3_B-0.1um_40_26
KEGG pathway fbn03060
Organism: Candidatus Falkowbacteria bacterium NC_groundwater_1683_Pr3_B-0.1um_40_26 (Prokaryotes > Bacteria > Bacteria incertae sedis > Bacteria candidate phyla)
Projected from a reference pathway through KEGG orthologs, so not all of it need apply to this organism.
Only part of this genome's gene assignments is listed here.
Class: Genetic Information Processing > Folding, sorting and degradation

[Genes]
secA (HY931_00180): preprotein translocase subunit SecA [K03070; EC 7.4.2.8]
secE (HY931_01020): preprotein translocase subunit SecE [K03073]
secF (HY931_04145): preprotein translocase subunit SecF [K03074]
secG (HY931_03550): preprotein translocase subunit SecG [K03075]
secY (HY931_00595): preprotein translocase subunit SecY [K03076]
lepB (HY931_04080): signal peptidase I [K03100; EC 3.4.21.89]
